EMBL GEMs Kushneria marisflavi SW32: Cysteine Metabolism
Organism: Kushneria marisflavi SW32
13 reactions and 24 genes.
The model file names no subsystems; reactions are grouped by the subsystem or pathway that their identifiers have in BiGG, VMH, KEGG or MetaCyc, so a group may be only a fragment of its pathway.

- Cys-Gly + H2O -> L-Cysteine + Glycine in the cytosol. Alanyl aminopeptidase (cys-gly) (EC 3.4.13.18), encoded by WP_086899228.1 or WP_086899722.1 or WP_086899881.1 or WP_086901706.1.
- L-Cysteine + H2O -> Hydrogen sulfide + Ammonium + Pyruvate in the cytosol. Cysteine Desulfhydrase (EC 4.4.1.8), encoded by WP_086899180.1.
- O-Acetyl-L-serine + Hydrogen sulfide -> Acetate + L-Cysteine + H+ in the cytosol. Cysteine synthase (EC 2.5.1.65), encoded by WP_086899051.1 or WP_086900312.1 or WP_086901275.1.
- L-Cysteine -> L-Alanine + Sulfur in the cytosol. Cysteine desulfurase, encoded by WP_086901706.1.
- ATP + GTP + H2O + Sulfate -> Adenosine 5'-phosphosulfate + GDP + Phosphate + Diphosphate in the cytosol. Sulfate adenyltransferase (EC 2.7.7.4), encoded by WP_086620795.1 or (WP_086901169.1 and WP_086901170.1).
- Adenosine 5'-phosphosulfate + ATP -> ADP + H+ + 3'-Phosphoadenylyl sulfate in the cytosol. Adenylyl-sulfate kinase (EC 2.7.1.25), encoded by WP_086901517.1.
- 3'-Phosphoadenylyl sulfate + Reduced thioredoxin -> 2 H+ + Adenosine 3',5'-bisphosphate + Sulfite + Oxidized thioredoxin in the cytosol. Phosphoadenylyl-sulfate reductase (thioredoxin) (EC 1.8.4.8), encoded by WP_086901282.1 or WP_086901284.1 or (WP_086900843.1 and WP_086901284.1) or (WP_086901282.1 and WP_086901284.1).
- H2O + Adenosine 3',5'-bisphosphate -> AMP + Phosphate in the cytosol. 3',5'-bisphosphate nucleotidase (EC 3.1.3.7), encoded by WP_086901525.1.
- 5 H+ + 3 NADPH + Sulfite -> 3 H2O + Hydrogen sulfide + 3 NADP+ in the cytosol. Sulfite reductase  NADPH2 (EC 1.8.1.2), encoded by WP_086901594.1.
- Glutaredoxin (reduced) + 3'-Phosphoadenylyl sulfate -> Glutaredoxin (oxidized) + 2 H+ + Adenosine 3',5'-bisphosphate + Sulfite in the cytosol. Phosphoadenylyl-sulfate reductase (glutaredoxin) (EC 1.8.4.8), encoded by WP_086622134.1 or WP_086899239.1 or WP_086901284.1 or (WP_086622134.1 and WP_086901284.1) or (WP_086899239.1 and WP_086901284.1) or (WP_086901284.1 and WP_086901802.1).
- Acetyl-CoA + L-Serine <-> O-Acetyl-L-serine + CoA in the cytosol. Serine O-acetyltransferase (EC 2.3.1.30), encoded by WP_086899197.1 or WP_086900313.1 or WP_086901434.1.
- O-Acetyl-L-serine + Thiosulfate -> Acetate + S-Sulfo-L-cysteine in the cytosol. O-acetyl-L-serine sulfhydrylase (EC 2.5.1.47), encoded by WP_086899051.1 or WP_086901562.1.
- 2 Reduced glutathione + S-Sulfo-L-cysteine -> L-Cysteine + Oxidized glutathione + H+ + Sulfite in the cytosol. S-sulfo-L-cysteine sulfite lyase, no gene assigned.

Genes: WP_086901517.1, WP_086899228.1, WP_086899722.1, WP_086899881.1, WP_086901706.1, WP_086901525.1, WP_086899180.1, WP_086899051.1, WP_086900312.1, WP_086901275.1, WP_086901282.1, WP_086901284.1, WP_086900843.1, WP_086622134.1, WP_086899239.1, WP_086901802.1, WP_086620795.1, WP_086901169.1, WP_086901170.1, WP_086899197.1, WP_086900313.1, WP_086901434.1, WP_086901562.1, WP_086901594.1